# Caprolactam degradation - Pseudomyxococcus flavus
KEGG pathway pfly00930
Organism: Pseudomyxococcus flavus (Prokaryotes > Bacteria > Myxococcota > Pseudomyxococcus)
The steps and any description are KEGG's general ones. This genome's genes are matched to them by orthology.
Only part of this genome's gene assignments is listed here.
Class: Metabolism > Xenobiotics biodegradation and metabolism

[Reactions]
* 5-Carboxy-2-pentenoyl-CoA => (3S)-3-Hydroxyadipyl-CoA. 5-Carboxy-2-pentenoyl-CoA + H2O <=> (3S)-3-Hydroxyadipyl-CoA (R06942, EC 4.2.1.17). Catalysed by 3-hydroxyacyl-CoA dehydrogenase / enoyl-CoA hydratase / 3-hydroxybutyryl-CoA epimerase: VZL07_11705.
* (3S)-3-Hydroxyadipyl-CoA => 3-Oxoadipyl-CoA. (3S)-3-Hydroxyadipyl-CoA + NAD+ <=> 3-Oxoadipyl-CoA + NADH + H+ (R06941, EC 1.1.1.35). Catalysed by 3-hydroxyacyl-CoA dehydrogenase / enoyl-CoA hydratase / 3-hydroxybutyryl-CoA epimerase: VZL07_11705.
